AGORA2 Barnesiella intestinihominis ERR2221140: Pyrimidine synthesis
Organism: Barnesiella intestinihominis ERR2221140
12 reactions and 16 genes.

- 2 ATP + L-glutamine + H2O + Bicarbonate => 2 ADP + Carbamoyl phosphate + L-glutamate + 2 H+ + phosphate in the cytosol. Carbamoyl-Phosphate Synthase (Glutamine-Hydrolysing) (EC 6.3.5.5), encoded by ERR2221140.contigs.RAST.CDS.1720 and ERR2221140.contigs.RAST.CDS.1721.
- L-aspartate + Carbamoyl phosphate => N-Carbamoyl-L-aspartate + H+ + phosphate in the cytosol. aspartate carbamoyltransferase (EC 2.1.3.2), encoded by ERR2221140.contigs.RAST.CDS.2355 or ERR2221140.contigs.RAST.CDS.2356.
- (S)-dihydroorotate + H2O <=> N-Carbamoyl-L-aspartate + H+ in the cytosol. Dihydroorotase (EC 3.5.2.3), encoded by ERR2221140.contigs.RAST.CDS.2490.
- ATP + L-glutamine + H2O + UTP => ADP + CTP + L-glutamate + 2 H+ + phosphate in the cytosol. CTP Synthase (Glutamine) (EC 6.3.4.2), encoded by ERR2221140.contigs.RAST.CDS.2668.
- (S)-dihydroorotate + Ubiquinone-8 => Orotate + Ubiquinol-8 in the cytosol. dihydoorotic acid dehydrogenase (quinone8) (EC 1.3.5.2), encoded by ERR2221140.contigs.RAST.CDS.1701 and ERR2221140.contigs.RAST.CDS.1702.
- Orotate + 5-Phospho-alpha-D-ribose 1-diphosphate => Orotidine 5-phosphate + Diphosphate in the cytosol. Orotidine-5-phosphate pyrophosphate phosphoribosyltransferase (EC 2.4.2.10), encoded by ERR2221140.contigs.RAST.CDS.551.
- H+ + Orotidine 5-phosphate => CO2 + UMP in the cytosol. Orotidine-5-Phosphate Decarboxylase (EC 4.1.1.23), encoded by ERR2221140.contigs.RAST.CDS.959.
- (S)-dihydroorotate + Menaquinone 8 => Menaquinol 8 + Orotate in the cytosol. dihydroorotic acid (menaquinone-8) (EC 1.3.5.2), encoded by ERR2221140.contigs.RAST.CDS.1701 and ERR2221140.contigs.RAST.CDS.1702.
- ATP + Uridine => ADP + H+ + UMP in the cytosol. Uridine Kinase (ATP:Uridine) (EC 2.7.1.213, 2.7.1.48), encoded by ERR2221140.contigs.RAST.CDS.244 or ERR2221140.contigs.RAST.CDS.1331.
- GTP + Uridine => GDP + H+ + UMP in the cytosol. uridine kinase (GTP:Uridine) (EC 2.7.1.48), encoded by ERR2221140.contigs.RAST.CDS.1331 or ERR2221140.contigs.RAST.CDS.244.
- ITP(3-) + Uridine => H+ + IDP(3-) + UMP in the cytosol. uridine kinase (ITP:Uridine) (EC 2.7.1.48), encoded by ERR2221140.contigs.RAST.CDS.1331 or ERR2221140.contigs.RAST.CDS.244.
- alpha-D-Ribose 5-phosphate + uracil <=> H2O + Pseudouridine 5-phosphate in the cytosol. yUMP synthetase (EC 4.2.1.70), encoded by (ERR2221140.contigs.RAST.CDS.1434 and ERR2221140.contigs.RAST.CDS.2533) or (unknown gene and ERR2221140.contigs.RAST.CDS.2539 and unknown gene and ERR2221140.contigs.RAST.CDS.729 and unknown genes.